Organism: Leptospira jelokensis. Proteins placed by automatic annotation (unreviewed entries).

Sub-pathway: (S)-malate from fumarate
Step 1 of 1: fumarate hydratase (EC 4.2.1.2). Genes: fumC (EHQ62_17915, A0A4Z0ZNF6)
  (S)-malate = fumarate + H2O [RHEA:12460]

Sub-pathway: oxaloacetate from (S)-malate (quinone route)
Step 1 of 1: malate dehydrogenase (quinone) (EC 1.1.5.4). Genes: mqo (EHQ62_07925, A0A4Z0ZTZ1)
  (S)-malate + a quinone = a quinol + oxaloacetate [RHEA:46012]

Sub-pathway: isocitrate from oxaloacetate
Step 1 of 2: citrate synthase (unknown stereospecificity) (EC 2.3.3.16); citrate (Si)-synthase (EC 2.3.3.1). Genes: EHQ62_06815 (A0A4Z1A123), EHQ62_07810 (A0A4Z1A818)
  oxaloacetate + acetyl-CoA + H2O = citrate + CoA + H(+) [RHEA:16845]
Step 2 of 2: aconitate hydratase (EC 4.2.1.3). Genes: EHQ62_14685 (A0A4Z0ZX18)
  citrate = D-threo-isocitrate [RHEA:10336]

Sub-pathway: succinate from succinyl-CoA (ligase route)
Step 1 of 1: succinate--CoA ligase (ADP-forming) (EC 6.2.1.5); succinate--CoA ligase (GDP-forming) (EC 6.2.1.4). Genes: sucD (EHQ62_09400, A0A4Z0ZSK2), sucC (EHQ62_09395, A0A4Z1A3L2)
  succinate + ATP + CoA = succinyl-CoA + ADP + phosphate [RHEA:17661]
  GTP + succinate + CoA = succinyl-CoA + GDP + phosphate [RHEA:22120]

Pathway: tricarboxylic acid cycle (carbohydrate metabolism) in Leptospira jelokensis.
